Pathway: Taurine and hypotaurine metabolism - Zerene cesonia (dogface butterfly)
KEGG pathway zce00430
Organism: Zerene cesonia (dogface butterfly) (Eukaryotes > Animals > Insects > Lepidoptera)
Projected from a reference pathway through KEGG orthologs, so not all of it need apply to this organism.
Class: Metabolism > Metabolism of other amino acids

Reactions:
- L-Cysteine => 3-Sulfino-L-alanine. L-Cysteine + Oxygen <=> 3-Sulfino-L-alanine (R00893, EC 1.13.11.20). Catalysed by cysteine dioxygenase: 119836408.
- L-Cysteate => Taurine. L-Cysteate <=> Taurine + CO2 (R01682, EC 4.1.1.15, 4.1.1.29). Catalysed by glutamate decarboxylase: Gad1 (119836448); sulfinoalanine decarboxylase / aspartate 1-decarboxylase: black (119828293), 119829106.
- Taurine => 5-L-Glutamyl-taurine. (5-L-Glutamyl)-peptide + Taurine <=> Peptide + 5-L-Glutamyl-taurine (R01687, EC 2.3.2.2). Catalysed by gamma-glutamyltranspeptidase / glutathione hydrolase: 119828925; gamma-glutamyltranspeptidase / glutathione hydrolase / leukotriene-C4 hydrolase: 119830741, 119830978.
- 3-Sulfino-L-alanine => Hypotaurine. 3-Sulfino-L-alanine <=> Hypotaurine + CO2 (R02466, EC 4.1.1.15, 4.1.1.29). Catalysed by glutamate decarboxylase: Gad1; sulfinoalanine decarboxylase / aspartate 1-decarboxylase: black, 119829106.
- Cysteamine => Hypotaurine. Cysteamine + Oxygen <=> Hypotaurine (R02467, EC 1.13.11.19). Catalysed by cysteamine dioxygenase: 119837806.
